Pyridoxal 5'-phosphate salvage in Loa loa

Class: Cofactor metabolism. Proteins placed by automatic annotation (unreviewed entries).

Sub-pathway: pyridoxal 5'-phosphate from pyridoxal
Step 1 of 1: pyridoxal kinase (EC 2.7.1.35). Genes: A0A1I7VMW4
  pyridoxal + ATP = pyridoxal 5'-phosphate + ADP + H(+) [RHEA:10224]
  pyridoxine + ATP = pyridoxine 5'-phosphate + ADP + H(+) [RHEA:25108]
  pyridoxamine + ATP = pyridoxamine 5'-phosphate + ADP + H(+) [RHEA:25104]

Sub-pathway: pyridoxal 5'-phosphate from pyridoxine 5'-phosphate
Step 1 of 1: pyridoxal 5'-phosphate synthase (EC 1.4.3.5). Genes: A0A1I7VBJ9, A0A1I7VBP1
  pyridoxine 5'-phosphate + O2 = pyridoxal 5'-phosphate + H2O2 [RHEA:15149]
  pyridoxamine 5'-phosphate + O2 + H2O = pyridoxal 5'-phosphate + H2O2 + NH4(+) [RHEA:15817]

Not placed at a step:
Other members. Genes: A0A1I7V995, A0A1I7V9B3, A0A1I7VG22, A0A1I7W2J3
